S-adenosyl-L-methionine biosynthesis in Octadecabacter arcticus 238

Class: Amino-acid biosynthesis. Proteins placed by automatic annotation (unreviewed entries).

Sub-pathway: S-adenosyl-L-methionine from L-methionine
Step 1 of 1: methionine adenosyltransferase (EC 2.5.1.6). Genes: metK (OA238_c30410, M9RTA1)
  L-methionine + ATP + H2O = S-adenosyl-L-methionine + phosphate + diphosphate [RHEA:21080]
